Minicystis-rosea (paromita98/RECONSTRUCTION-OF-GENOME-SCALE-METABOLIC-MODEL): dipicolinate biosynthesis
Organism: Minicystis rosea
3 reactions and 4 genes.

reaction | equation | compartment | EC | gene rule | PMID
ATP:L-aspartate 4-phosphotransferase | ATP + L-Aspartate <-> ADP + 4-Phospho-L-aspartate | cytosol | 2.7.2.4 | NZ_CP016211_1_12417409_12418599 or NZ_CP016211_1_13410437_13409253 | -
L-Aspartate-4-semialdehyde:NADP+ oxidoreductase (phosphorylating) | Phosphate + NADP + L-Aspartate4-semialdehyde <-> H+ + NADPH + 4-Phospho-L-aspartate | cytosol | 1.2.1.11 | NZ_CP016211_1_3671953_3672906 | -
L-Aspartate-4-semialdehyde hydro-lyase (adding pyruvate and cyclizing) | Pyruvate + L-Aspartate4-semialdehyde -> H+ + H2O + (2S,4S)-4-Hydroxy-2,3,4,5-tetrahydrodipicolinate | cytosol | 4.3.3.7, 4.2.1.52 | NZ_CP016211_1_11414777_11413920 | -